EMBL GEMs Sphingobium baderi DE 13, a genome-scale metabolic model of Sphingobium baderi DE 13: subsystems with one or two reactions
The model file names no subsystems; reactions are grouped by the subsystem or pathway that their identifiers have in BiGG, VMH, KEGG or MetaCyc, so a group may be only a fragment of its pathway.

Benzoate degradation
- CoA + 3-Oxoadipyl-CoA -> Acetyl-CoA + Succinyl-CoA in the cytosol. 3-oxoadipyl-CoA thiolase (EC 2.3.1.174), encoded by WP_062063674.1 or WP_062065392.1 or WP_062065509.1.

Urea cycle and metabolism of amino groups
- 4-Aminobutanal + H2O + NADP+ -> 4-Aminobutanoate + 2 H+ + NADPH in the cytosol. 4-Aminobutyraldehyde:NAD+ oxidoreductase (EC 1.2.1.3), encoded by WP_015449264.1.

Aminosugars metabolism
- N-Acetyl-D-glucosamine 6-phosphate <-> N-Acetyl-D-glucosamine 1-phosphate in the cytosol. Phosphoacetylglucosamine mutase (EC 5.4.2.3), no gene assigned.

Nucleotides
- DAMP + DATP <-> 2 DADP in the cytosol. Adenylate kinase (d form), encoded by WP_062061143.1.
- ATP + H+ + Sulfate -> Adenosine 5'-phosphosulfate + Diphosphate in the cytosol. Sulfate adenylyltransferase (EC 2.7.7.4), encoded by WP_062063449.1 and WP_062063451.1.

Coenzymes and prosthetic groups
- 5-amino-1-(5-phospho-D-ribosyl)imidazole + H2O -> 4-Amino-5-hydroxymethyl-2-methylpyrimidine + Glycolaldehyde + 0.5 O2 + Phosphate in the cytosol. 4 amino 5 hydroxymethyl 2 methylpyrimidine synthetase, encoded by WP_062062548.1.

Purine metabolism (De novo)
- 5-amino-1-(5-phospho-D-ribosyl)imidazole + ATP + CO2 + H2O -> 5-amino-1-(5-phospho-D-ribosyl)imidazole-4-carboxylate + ADP + 2 H+ + Phosphate in the cytosol. Phosphoribosylaminoimidazole carboxylase  ATP dependent, encoded by WP_062064612.1 and WP_062064615.1.

IMP Biosynthesis
- 5-amino-1-(5-phospho-D-ribosyl)imidazole + CO2 <-> 5-amino-1-(5-phospho-D-ribosyl)imidazole-4-carboxylate + H+ in the cytosol. Phosphoribosylaminoimidazole carboxylase (EC 4.1.1.21), encoded by WP_062064612.1 and WP_062064615.1.

TCA cycle
- NAD+ + Dihydrolipoamide -> H+ + NADH + Lipoamide in the cytosol. Pyruvate dehydrogenase (dihydrolipoamide dehydrogenase) reversible (EC 1.8.1.4), encoded by WP_062065894.1 or WP_062067813.1.
- 2-Oxoglutarate + H+ + Lipoamide <-> CO2 + S Succinyldihydrolipoamide in the cytosol. Oxoglutarate dehydrogenase (lipoamide) (EC 1.2.4.2), encoded by WP_062067819.1.

Stickland Reaction
- 2-Oxoglutarate + D-Alanine <-> D-Glutamate + Pyruvate in the cytosol. D-alanine transaminase (EC 2.6.1.21), encoded by WP_062068462.1.

Glycerolipid metabolism
- D-Glyceraldehyde + H+ + NADPH -> Glycerol + NADP+ in the cytosol. Alcohol dehydrogenase  glycerol  NADP (EC 1.1.1.72), encoded by WP_062067137.1.
- D-Glyceraldehyde + H2O + NAD+ -> (R)-Glycerate + 2 H+ + NADH in the cytosol. D-Glyceraldehyde dehydrogenase (EC 1.2.1.3), encoded by WP_015449264.1 or WP_062068536.1.

1 2 Propanediol Catabolism
- H+ + NADH + Propanal <-> NAD+ + 1-Propanol in the cytosol. Alcohol dehydrogenase Propanal (EC 1.1.1.202), encoded by WP_062064683.1.
- CoA + NAD+ + Propanal <-> H+ + NADH + Propanoyl-CoA in the cytosol. Methylmalonate-semialdehyde dehydrogenase (propanol) (EC 1.2.1.87), encoded by WP_062067294.1.

Redox Metabolism
- Formaldehyde + H2O + NAD+ -> Formate + 2 H+ + NADH in the cytosol. Aldehyde dehydrogenase  formaldehyde  NAD (EC 1.2.1.46), encoded by WP_062063665.1 or WP_062068536.1.

Glycine, serine and threonine metabolism
- Betaine aldehyde + H2O + NAD+ -> Glycine betaine + 2 H+ + NADH in the cytosol. Betaine-aldehyde dehydrogenase (EC 1.2.1.8), encoded by WP_062068644.1.

Alternate Carbon and Nitrogen source, Amines and Polyamines Metabolism
- Betaine aldehyde + H2O + NADP+ -> Glycine betaine + 2 H+ + NADPH in the cytosol. Betaine-aldehyde dehydrogenase (EC 1.2.1.8), encoded by WP_062068644.1.
- H2O + Choline sulfate -> Choline + H+ + Sulfate in the cytosol. CHOLINE-SULFATASE-RXN (EC 3.1.6.6), encoded by WP_082635298.1.

Aromatic Compounds Degradation, Toluene Pathway
- O2 + Catechol -> 2-Hydroxymuconate semialdehyde in the cytosol. Catechol 2 3 dioxygenase (EC 1.13.11.2), encoded by WP_062063334.1.
- H2O + 2-Hydroxymuconate semialdehyde -> Formate + 2 H+ + 2-Oxopent-4-enoate in the cytosol. 2 hydroxymuconic semi aldehyde (EC 3.7.1.9), encoded by WP_062069444.1.

Cellulose Metabolism
- Phosphate + Cellobiose <-> D-Glucose 1-phosphate + D-Glucose in the cytosol. Cellobiose phosphorylase (EC 2.4.1.20), encoded by WP_030090319.1.

Other Amino Acid Metabolism
- Choline + NAD+ -> Betaine aldehyde + H+ + NADH in the cytosol. Choline dehydrogenase (EC 1.1.1.1), encoded by WP_062060995.1 or WP_062063635.1.

Energy Metabolism
- Ferrocytochrome c C42H53FeN8O6S2 + Ferricytochrome c <-> Ferricytochrome b + Ferrocytochrome C in the cytosol. Cytochrome b Cytochrome c electron transfer, encoded by WP_062066119.1.
- Menaquinol 8 [cytosol] + 2 Ferricytochrome b [cytosol] -> Menaquinone 8 [cytosol] + 2 H+ [periplasm] + 2 Ferrocytochrome c C42H53FeN8O6S2 [cytosol]. Cytochrome b Menaquinone oxidoreductase, encoded by WP_062063274.1.

Pyrimidine metabolism
- CTP + H+ + H2O -> Ammonium + UTP in the cytosol. DCTP deaminase (EC 3.5.4.13), encoded by WP_062065134.1.
- ITP + Uridine -> H+ + IDP + UMP in the cytosol. Uridine kinase (ITP:Uridine) (EC 2.7.1.48), no gene assigned.

Purine metabolism
- ATP + Deoxyguanosine -> ADP + DGMP + H+ in the cytosol. Deoxyguanosine kinase (EC 2.7.1.113, 2.7.1.145, 2.7.1.74), no gene assigned.

Folate biosynthesis
- Dihydroneopterin -> Glycolaldehyde + 2 Amino 4 hydroxy 6 hydroxymethyl 7 8 dihydropteridine in the cytosol. Dihydroneopterin aldolase, no gene assigned.
- 4-Aminobenzoate + 2 Amino 4 hydroxy 6 hydroxymethyl 7 8 dihydropteridine -> Dihydropteroate + H2O in the cytosol. Dihydropteroate synthase, encoded by WP_062064141.1.

UTP/CTP de novo Synthesis
- (S)-Dihydroorotate + Menaquinone 6 <-> Orotate + Menaquinol 6 in the cytosol. DHORD3 (EC 1.3.3.1), encoded by WP_062068389.1.

Tetrahydrobiopterin
- H+ + NADH + 6,7-Dihydrobiopterin -> NAD+ + Tetrahydrobiopterin in the cytosol. 6,7-dihydropteridine reductase (EC 1.5.1.34), no gene assigned.

Methane metabolism
- Formate + NAD+ -> CO2 + NADH in the cytosol. Formate dehydrogenase (EC 1.2.1.2), encoded by WP_062063040.1 and WP_062066112.1.

Wood Ljungadhl Pathway
- CO2 + H+ + Ferredoxin (reduced form 4:2) -> Formate + Ferredoxin (oxidized form 4:2) in the cytosol. Formate Dehydrogenase(Ferredoxin dependent), encoded by WP_062068640.1 or WP_082635066.1.

Phosphate and sulfur
- O2 + Flavin mononucleotide reduced + Hexanesulfonate -> FMN + H+ + H2O + Sulfite + Hexanal in the cytosol. FMN dependent monooxygenase  hexanesulfonate, no gene assigned.
- O2 + Taurine + Flavin mononucleotide reduced -> FMN + H+ + H2O + Sulfite + Aminoacetaldehyde in the cytosol. FMN dependent monooxygenase  taurine, no gene assigned.

Photosynthesis
- H+ + NADP+ + 2 Reduced ferredoxin <-> NADPH + 2 Oxidized ferredoxin in the cytosol. Ferredoxin---NADP+ reductase (EC 1.18.1.2), no gene assigned.
- H+ + NADPH + 0.5 O2 -> H2O + NADP+ in the cytosol. Mehler reaction (EC 1.6.3.2), encoded by WP_062067713.1.

Glyoxylate and dicarboxylate metabolism
- Glyoxylate + H2O + NAD+ -> 2 H+ + NADH + Oxalate in the cytosol. Glyoxylate oxidase, encoded by WP_015449264.1 or WP_062068536.1.

Glutathione metabolism
- 2 Reduced glutathione + Hydrogen peroxide -> Oxidized glutathione + 2 H2O in the cytosol. Glutathione peridoxase (EC 1.11.1.9), encoded by WP_062068687.1.
- Reduced glutathione + H2O -> Cys-Gly + L-Glutamate in the cytosol. Glutathione hydralase (periplasmic) (EC 3.4.19, 3.4.19.13), no gene assigned.

Laminarine Metabolism
- 14 H2O + Laminarin (n=30 repeat units, beta -1,3 glc) -> 15 Laminaribiose in the extracellular space. Laminarinase (extracellular), encoded by WP_082635208.1.

Polyprenyl Metabolism
- 2-C-methyl-D-erythritol 2,4-cyclodiphosphate + H+ -> 1-hydroxy-2-methyl-2-(E)-butenyl 4-diphosphate + H2O in the cytosol. 2C-methyl-D-erythritol 2,4 cyclodiphosphate dehydratase, encoded by WP_062062249.1.

Inositol phosphate metabolism
- D-Glucose 6-phosphate -> 1D-myo-Inositol 1-phosphate in the cytosol. Myo Inositol 1 phosphate synthase (EC 5.5.1.4), no gene assigned.

Inositol Metabolism
- CoA + Malonate semialdehyde + NAD+ -> Acetyl-CoA + CO2 + NADH in the cytosol. Methylmalonate-semialdehyde dehydrogenase (malonic semialdehyde) (EC 1.2.1.27), encoded by WP_062067294.1.

Other
- H+ + Ammonia <-> Ammonium in the cytosol. Ammomnium proton dissociation, spontaneous (no gene).

Biomass and maintenance functions
- ATP + H2O -> ADP + H+ + Phosphate in the cytosol. Nucleoside-triphosphatase (ATP) (EC 3.6.4.9), encoded by WP_062062522.1 or WP_062067919.1.
- ATP + H2O -> ADP + H+ + Phosphate in the cytosol. ATP maintenance requirement (EC 3.6.1.15, 3.6.1.3, 3.6.1.5), spontaneous (no gene).

Aromatic Acid Breakdown
- Phenylacetic acid [extracellular space] <-> Phenylacetic acid [periplasm]. Phenylacetic acid transport via outer membrane porin, no gene assigned.

Gluconeogenesis
- H+ + Pyruvate + Lipoamide -> CO2 + S-Acetyldihydrolipoamide in the cytosol. Pyruvate dehydrogenase (lipoamide) (EC 1.2.4.1), encoded by WP_062065894.1.
- CoA + S-Acetyldihydrolipoamide <-> Acetyl-CoA + Dihydrolipoamide in the cytosol. Pyruvate dehydrogenase (dihydrolipoamide) reversible (EC 2.3.1.12), no gene assigned.

Homogentisate Pathway
- O2 + L-Phenylalanine + Tetrahydrobiopterin -> H2O + L-Tyrosine + 6,7-Dihydrobiopterin in the cytosol. L-Phenylalanine,tetrahydrobiopterin:oxygen oxidoreductase (4-hydroxylating) Phenylalanine, tyrosine and tryptophan biosynthesis EC:1.14.16.1, encoded by WP_062068383.1.

Respiration
- ATP + Diphosphate -> ADP + Inorganic triphosphate in the cytosol. Polyphosphate kinase, encoded by WP_062061124.1 or WP_062068078.1.
- ATP + Phosphate -> ADP + Diphosphate in the cytosol. Polyphosphate kinase, encoded by WP_062061124.1.

Nucleotides and nucleic acids
- ATP + N2-Formyl-N1-(5-phospho-D-ribosyl)glycinamide + L-Glutamine + H2O -> ADP + 2-(Formamido)-N1-(5-phospho-D-ribosyl)acetamidine + L-Glutamate + 2 H+ + Phosphate in the cytosol. Phosphoribosylformylglycinamidine synthase (EC 6.3.5.3), encoded by WP_062063972.1 and WP_062065951.1 and WP_062065952.1.
- 2 H2O + O2 + Urate -> Allantoin + CO2 + Hydrogen peroxide in the cytosol. Uricase (EC 1.7.3.3), no gene assigned.

Vitamin B6 metabolism
- O2 + Pyridoxine -> Hydrogen peroxide + Pyridoxal in the cytosol. Pyridoxine oxidase (EC 1.4.3.5), encoded by WP_062066456.1.

Secondary transporters
- H+ [extracellular space] + D-Sorbitol [extracellular space] -> H+ [cytosol] + D-Sorbitol [cytosol]. D sorbitol transport in via proton symport, encoded by WP_082635131.1.

Cofactor Metabolism
- Fe2+ + Sirohydrochlorin 2 -> 2 H+ + Siroheme in the cytosol. SHCHF2, encoded by WP_062067902.1.

Glycogen and sucrose metabolism
- D-Fructose 6-phosphate + UDPglucose -> H+ + Sucrose 6-phosphate + UDP in the cytosol. Sucrose phosphate synthase (EC 2.4.1.14), encoded by WP_062063009.1.

Oxidoreduction of electron transfer metabolites
- H+ + NADPH + Succinyl-CoA <-> CoA + NADP+ + Succinic semialdehyde in the cytosol. Succinyl-coA reductase (NADPH) (EC 1.2.1.76), encoded by WP_062068464.1.

FUM transport
- Succinate [cytosol] + Fumarate [extracellular space] <-> Fumarate [cytosol] + Succinate [extracellular space]. Succinate:fumarate antiporter, no gene assigned.

Cofactor and Prosthetic Group Metabolism
- Hydrogen peroxide + Reduced thioredoxin -> 2 H2O + Oxidized thioredoxin in the cytosol. Hydrogen peroxide reductase (thioredoxin) (EC 1.11.1.16), encoded by WP_062068687.1 or (WP_062065695.1 and WP_062068571.1) or (WP_062068157.1 and WP_062068571.1).

Thiamine metabolism
- H2O + Thiamin -> 4-Amino-5-hydroxymethyl-2-methylpyrimidine + 4-Methyl-5-(2-hydroxyethyl)-thiazole + H+ in the cytosol. Thiaminase (EC 3.5.99.2), no gene assigned.

Aminosugar metabolism
- H2O + UDP-N-acetyl-D-glucosamine -> N-Acetyl-D-mannosamine + H+ + UDP in the cytosol. UDP-N-acetyl-D-glucosamine 2-epimerase (Hydrolysis) (EC 5.1.3.7), encoded by WP_062068853.1.

Xylan Metabolism
- H2O + Xylan (12 backbone units, 3 glcur side chain) -> Xylan (4 backbone units, 1 glcur side chain) + Xylan (8 backbone units, 2 glcur side chain) in the extracellular space. Xylanase (endo-acting) (extracellular), encoded by WP_062066158.1.
- H2O + Xylan (8 backbone units, 2 glcur side chain) -> 2 Xylan (4 backbone units, 1 glcur side chain) in the extracellular space. Xylanase (endo-acting) (extracellular), encoded by WP_062066158.1.